Fatty acid degradation - Rhodovastum atsumiense
KEGG pathway rap00071
Organism: Rhodovastum atsumiense (Prokaryotes > Bacteria > Alphaproteobacteria > Rhodovastum)
Derived from the reference map by orthology, which does not show that the pathway is active here.
Class: Metabolism > Lipid metabolism

beta-Oxidation (module M00087, complete in this genome):
1) Palmitoyl-CoA => trans-Hexadec-2-enoyl-CoA. Palmitoyl-CoA + FAD <=> trans-Hexadec-2-enoyl-CoA + FADH2 (R01279, EC 1.3.8.7, 1.3.8.8). Catalysed by acyl-CoA dehydrogenase: RHOA_2057; long-chain-acyl-CoA dehydrogenase: RHOA_0399.
2) trans-Hexadec-2-enoyl-CoA <=> (S)-3-Hydroxyhexadecanoyl-CoA. (S)-3-Hydroxyhexadecanoyl-CoA <=> trans-Hexadec-2-enoyl-CoA + H2O (R04738, EC 4.2.1.17). Catalysed by enoyl-CoA hydratase: fadB (RHOA_1907).
3) (S)-3-Hydroxyhexadecanoyl-CoA <=> 3-Oxopalmitoyl-CoA. (S)-3-Hydroxyhexadecanoyl-CoA + NAD+ <=> 3-Oxopalmitoyl-CoA + NADH + H+ (R04737, EC 1.1.1.35). Catalysed by 3-hydroxyacyl-CoA dehydrogenase: RHOA_1466, RHOA_5870.
4) 3-Oxopalmitoyl-CoA <=> Tetradecanoyl-CoA + Acetyl-CoA. Tetradecanoyl-CoA + Acetyl-CoA <=> CoA + 3-Oxopalmitoyl-CoA (R03991, EC 2.3.1.16). Catalysed by acetyl-CoA acyltransferase: fadA (RHOA_0397), fadA (RHOA_5871).
5) Tetradecanoyl-CoA => trans-Tetradec-2-enoyl-CoA. Tetradecanoyl-CoA + FAD <=> trans-Tetradec-2-enoyl-CoA + FADH2 (R03990, EC 1.3.8.7, 1.3.8.8). Catalysed by acyl-CoA dehydrogenase: RHOA_2057; long-chain-acyl-CoA dehydrogenase: RHOA_0399.
6) trans-Tetradec-2-enoyl-CoA <=> (S)-3-Hydroxytetradecanoyl-CoA. (S)-3-Hydroxytetradecanoyl-CoA <=> trans-Tetradec-2-enoyl-CoA + H2O (R04740, EC 4.2.1.17). Catalysed by enoyl-CoA hydratase: fadB.
7) (S)-3-Hydroxytetradecanoyl-CoA <=> 3-Oxotetradecanoyl-CoA. (S)-3-Hydroxytetradecanoyl-CoA + NAD+ <=> 3-Oxotetradecanoyl-CoA + NADH (R04739, EC 1.1.1.35). Catalysed by 3-hydroxyacyl-CoA dehydrogenase: RHOA_1466, RHOA_5870.
8) 3-Oxotetradecanoyl-CoA <=> Lauroyl-CoA + Acetyl-CoA. Lauroyl-CoA + Acetyl-CoA <=> CoA + 3-Oxotetradecanoyl-CoA (R03858, EC 2.3.1.16). Catalysed by acetyl-CoA acyltransferase: fadA.
9) Lauroyl-CoA => 2-trans-Dodecenoyl-CoA. Lauroyl-CoA + FAD <=> 2-trans-Dodecenoyl-CoA + FADH2 (R03857, EC 1.3.8.7, 1.3.8.8). Catalysed by acyl-CoA dehydrogenase: RHOA_2057; long-chain-acyl-CoA dehydrogenase: RHOA_0399.
10) 2-trans-Dodecenoyl-CoA <=> (S)-3-Hydroxydodecanoyl-CoA. (S)-3-Hydroxydodecanoyl-CoA <=> 2-trans-Dodecenoyl-CoA + H2O (R04170, EC 4.2.1.17). Catalysed by enoyl-CoA hydratase: fadB.
11) (S)-3-Hydroxydodecanoyl-CoA <=> 3-Oxododecanoyl-CoA. (S)-3-Hydroxydodecanoyl-CoA + NAD+ <=> 3-Oxododecanoyl-CoA + NADH + H+ (R04741, EC 1.1.1.35). Catalysed by 3-hydroxyacyl-CoA dehydrogenase: RHOA_1466, RHOA_5870.
12) 3-Oxododecanoyl-CoA <=> Decanoyl-CoA + Acetyl-CoA. Decanoyl-CoA + Acetyl-CoA <=> CoA + 3-Oxododecanoyl-CoA (R04742, EC 2.3.1.16). Catalysed by acetyl-CoA acyltransferase: fadA.
13) Decanoyl-CoA => trans-Dec-2-enoyl-CoA. Decanoyl-CoA + FAD <=> trans-Dec-2-enoyl-CoA + FADH2 (R04754, EC 1.3.8.7, 1.3.8.8). Catalysed by acyl-CoA dehydrogenase: RHOA_2057; long-chain-acyl-CoA dehydrogenase: RHOA_0399.
14) trans-Dec-2-enoyl-CoA <=> (S)-Hydroxydecanoyl-CoA. (S)-Hydroxydecanoyl-CoA <=> trans-Dec-2-enoyl-CoA + H2O (R04744, EC 4.2.1.17). Catalysed by enoyl-CoA hydratase: fadB.
15) (S)-Hydroxydecanoyl-CoA <=> 3-Oxodecanoyl-CoA. (S)-Hydroxydecanoyl-CoA + NAD+ <=> 3-Oxodecanoyl-CoA + NADH + H+ (R04743, EC 1.1.1.35). Catalysed by 3-hydroxyacyl-CoA dehydrogenase: RHOA_1466, RHOA_5870.
16) 3-Oxodecanoyl-CoA <=> Octanoyl-CoA + Acetyl-CoA. Octanoyl-CoA + Acetyl-CoA <=> CoA + 3-Oxodecanoyl-CoA (R03778, EC 2.3.1.16). Catalysed by acetyl-CoA acyltransferase: fadA.
17) Octanoyl-CoA => trans-Oct-2-enoyl-CoA. Octanoyl-CoA + FAD <=> trans-Oct-2-enoyl-CoA + FADH2 (R03777, EC 1.3.8.7, 1.3.8.8). Catalysed by acyl-CoA dehydrogenase: RHOA_2057; long-chain-acyl-CoA dehydrogenase: RHOA_0399.
18) trans-Oct-2-enoyl-CoA <=> (S)-3-Hydroxyoctanoyl-CoA. (S)-3-Hydroxyoctanoyl-CoA <=> trans-Oct-2-enoyl-CoA + H2O (R04746, EC 4.2.1.17). Catalysed by enoyl-CoA hydratase: fadB.
19) (S)-3-Hydroxyoctanoyl-CoA <=> 3-Oxooctanoyl-CoA. (S)-3-Hydroxyoctanoyl-CoA + NAD+ <=> 3-Oxooctanoyl-CoA + NADH + H+ (R04745, EC 1.1.1.35). Catalysed by 3-hydroxyacyl-CoA dehydrogenase: RHOA_1466, RHOA_5870.
20) 3-Oxooctanoyl-CoA <=> Hexanoyl-CoA + Acetyl-CoA. Hexanoyl-CoA + Acetyl-CoA <=> CoA + 3-Oxooctanoyl-CoA (R04747, EC 2.3.1.16). Catalysed by acetyl-CoA acyltransferase: fadA.
21) Hexanoyl-CoA => trans-Hex-2-enoyl-CoA. Hexanoyl-CoA + FAD <=> trans-Hex-2-enoyl-CoA + FADH2 (R04751, EC 1.3.8.1, 1.3.8.7, 1.3.8.8). Catalysed by butyryl-CoA dehydrogenase: mmgC (RHOA_2123); acyl-CoA dehydrogenase: RHOA_2057; long-chain-acyl-CoA dehydrogenase: RHOA_0399.
22) trans-Hex-2-enoyl-CoA <=> (S)-Hydroxyhexanoyl-CoA. (S)-Hydroxyhexanoyl-CoA <=> trans-Hex-2-enoyl-CoA + H2O (R04749, EC 4.2.1.17). Catalysed by enoyl-CoA hydratase: fadB.
23) (S)-Hydroxyhexanoyl-CoA <=> 3-Oxohexanoyl-CoA. (S)-Hydroxyhexanoyl-CoA + NAD+ <=> 3-Oxohexanoyl-CoA + NADH + H+ (R04748, EC 1.1.1.35). Catalysed by 3-hydroxyacyl-CoA dehydrogenase: RHOA_1466, RHOA_5870.
24) 3-Oxohexanoyl-CoA <=> Butanoyl-CoA + Acetyl-CoA. Acetyl-CoA + Butanoyl-CoA <=> CoA + 3-Oxohexanoyl-CoA (R01177, EC 2.3.1.16, 2.3.1.9). Catalysed by acetyl-CoA C-acetyltransferase: fadA, yqeF (RHOA_0500), yqeF (RHOA_1703), thlA (RHOA_2124), yhfS (RHOA_4952), bktB (RHOA_5898), yqeF (RHOA_6056); acetyl-CoA acyltransferase: fadA.
25) Butanoyl-CoA => Crotonoyl-CoA. Butanoyl-CoA + FAD <=> FADH2 + Crotonoyl-CoA (R01175, EC 1.3.8.1, 1.3.8.7). Catalysed by butyryl-CoA dehydrogenase: mmgC; acyl-CoA dehydrogenase: RHOA_2057.
26) Crotonoyl-CoA <=> (S)-3-Hydroxybutanoyl-CoA. (S)-3-Hydroxybutanoyl-CoA <=> Crotonoyl-CoA + H2O (R03026, EC 4.2.1.17). Catalysed by enoyl-CoA hydratase: fadB.
27) (S)-3-Hydroxybutanoyl-CoA <=> Acetoacetyl-CoA. (S)-3-Hydroxybutanoyl-CoA + NAD+ <=> Acetoacetyl-CoA + NADH + H+ (R01975, EC 1.1.1.35). Catalysed by 3-hydroxyacyl-CoA dehydrogenase: RHOA_1466, RHOA_5870.
28) Acetoacetyl-CoA <=> Acetyl-CoA. 2 Acetyl-CoA <=> CoA + Acetoacetyl-CoA (R00238, EC 2.3.1.16, 2.3.1.9). Catalysed by acetyl-CoA C-acetyltransferase: fadA, yqeF, thlA, yhfS, bktB; acetyl-CoA acyltransferase: fadA.

Further reactions:
  Hexadecanoic acid <=> Palmitoyl-CoA. ATP + Hexadecanoic acid + CoA <=> AMP + Palmitoyl-CoA + Diphosphate (R01280, EC 6.2.1.3). Catalysed by long-chain-fatty-acid---CoA ligase: RHOA_0667, RHOA_5186, RHOA_5873.
  Acyl-carrier protein + Long-chain fatty acid <=> Long-chain acyl-[acyl-carrier protein]. ATP + Long-chain fatty acid + Acyl-carrier protein <=> AMP + Diphosphate + Long-chain acyl-[acyl-carrier protein] (R01406, EC 6.2.1.20). Catalysed by acyl-[acyl-carrier-protein]-phospholipid O-acyltransferase / long-chain-fatty-acid--[acyl-carrier-protein] ligase: RHOA_2436.
  Glutaryl-CoA => Crotonoyl-CoA. Glutaryl-CoA + FAD <=> FADH2 + Crotonoyl-CoA + CO2 (R02487, EC 1.3.8.6). Catalysed by glutaryl-CoA dehydrogenase: RHOA_0335, RHOA_1417.
  Primary alcohol <=> Aldehyde. Primary alcohol + NAD+ <=> Aldehyde + NADH + H+ (R00623, EC 1.1.1.1). Catalysed by alcohol dehydrogenase: RHOA_0031; S-(hydroxymethyl)glutathione dehydrogenase / alcohol dehydrogenase: frmA (RHOA_0384), frmA (RHOA_1534); acetaldehyde dehydrogenase / alcohol dehydrogenase: adhE (RHOA_2819); alcohol dehydrogenase, propanol-preferring: adh (RHOA_4593), adhA (RHOA_5045), RHOA_0031; alcohol dehydrogenase: yiaY (RHOA_3974).
  Aldehyde <=> Fatty acid. Aldehyde + NAD+ + H2O <=> Fatty acid + NADH + H+ (R00631, EC 1.2.1.3). Catalysed by aldehyde dehydrogenase (NAD+): pchA (RHOA_0011).

Modules complete in this genome:
  beta-Oxidation, acyl-CoA synthesis (M00086)
  beta-Oxidation (M00087)
